L-valine biosynthesis in Dyella marensis

Class: Amino-acid biosynthesis. Proteins placed by automatic annotation (unreviewed entries).

Sub-pathway: L-valine from pyruvate
Step 1 of 4: acetolactate synthase (EC 2.2.1.6). Genes: SAMN02799615_04072 (A0A1I2JMI5), SAMN02799615_04071 (A0A1I2JNJ8)
  2 pyruvate + H(+) = (2S)-2-acetolactate + CO2 [RHEA:25249]
Step 2 of 4: ketol-acid reductoisomerase (NADP(+)) (EC 1.1.1.86); ketol-acid reductoisomerase [NAD(P)(+)] (EC 1.1.1.383). Genes: ilvC (SAMN02799615_04070, A0A1I2JHJ6)
  (2R)-2,3-dihydroxy-3-methylbutanoate + NADP(+) = (2S)-2-acetolactate + NADPH + H(+) [RHEA:22068]
  (2R,3R)-2,3-dihydroxy-3-methylpentanoate + NADP(+) = (S)-2-ethyl-2-hydroxy-3-oxobutanoate + NADPH + H(+) [RHEA:13493]
Step 3 of 4: dihydroxy-acid dehydratase (EC 4.2.1.9). Genes: ilvD (SAMN02799615_04069, A0A1I2JJ87)
  (2R)-2,3-dihydroxy-3-methylbutanoate = 3-methyl-2-oxobutanoate + H2O [RHEA:24809]
  (2R,3R)-2,3-dihydroxy-3-methylpentanoate = (S)-3-methyl-2-oxopentanoate + H2O [RHEA:27694]
Step 4 of 4: branched-chain-amino-acid transaminase (EC 2.6.1.42). Genes: ilvE (SAMN02799615_03004, A0A1I2HI57)
  L-leucine + 2-oxoglutarate = 4-methyl-2-oxopentanoate + L-glutamate [RHEA:18321]
  L-valine + 2-oxoglutarate = 3-methyl-2-oxobutanoate + L-glutamate [RHEA:24813]
  L-isoleucine + 2-oxoglutarate = (S)-3-methyl-2-oxopentanoate + L-glutamate [RHEA:24801]
Step 4 of 4: branched-chain-amino-acid transaminase (EC 2.6.1.42). Genes: ilvE (SAMN02799615_04065, A0A1I2JHF1)
  L-isoleucine + 2-oxoglutarate = (S)-3-methyl-2-oxopentanoate + L-glutamate [RHEA:24801]
  L-valine + 2-oxoglutarate = 3-methyl-2-oxobutanoate + L-glutamate [RHEA:24813]
  L-leucine + 2-oxoglutarate = 4-methyl-2-oxopentanoate + L-glutamate [RHEA:18321]
